# Chromatin organisation > DNA methylation > RNA-independent DNA methylation > BAH-PHD-CPL chromatin silencing regulator complex > regulatory component (AIPP3)

Organism: Lotus japonicus
Source: MapMan bin assignment (MapMan store resource 543)

Genes assigned to this bin (2):
- lotjagi2g1v0434400
- lotjagi4g1v0425900

Identifier: 12.5.2.7.1
Parent bin: Chromatin organisation > DNA methylation > RNA-independent DNA methylation > BAH-PHD-CPL chromatin silencing regulator complex
